# Protein homeostasis > ubiquitin-proteasome system > N-degron pathways > Arg/N-degron pathway > Arg/N-recognin activities > type-I-residues E3 ubiquitin ligase (PRT6)

Organism: Petunia axillaris
Source: MapMan bin assignment (PLAZA 5.0)

Genes assigned to this bin (3):
- Peaxi162Scf00165g01216
- Peaxi162Scf00094g01313
- Peaxi162Scf00094g00138

Identifier: 19.2.1.2.2.1
Parent bin: Protein homeostasis > ubiquitin-proteasome system > N-degron pathways > Arg/N-degron pathway > Arg/N-recognin activities
